Pathway: Cell cycle - Caulobacter - Sphingomonas aerolata
KEGG pathway saer04112
Organism: Sphingomonas aerolata (Prokaryotes > Bacteria > Alphaproteobacteria > Sphingomonas)
Derived from the reference map by orthology, which does not show that the pathway is active here.
Class: Cellular Processes > Cell growth and death

Cell cycle progression of Caulobacter crescentus is implemented by an elaborate transcriptional regulatory network. During the life cycle, Caulobacter divides asymmetrically producing two distinct cell types with specialized development programs. The sessile stalked cell immediately initiates a new round of division cycle, whereas the motile swarmer cell remains in the G1 phase for a defined interval before differentiating into the stalked cell and entering into the S phase. The division process is centered around three master regulator proteins, DnaA, GcrA, and CtrA. DnaA and GcrA together drive the synthesis of proteins needed to complete DNA replication. CtrA controls the transcription of a diverse group of genes, which are required for essential morphological, metabolic, and cell cycle events.

## Interactions and regulation (reference wiring, genes placed by orthology)
Key: -> activation, -| inhibition, => induced expression, =| repressed expression, --- binding, -+- dissociation, ..> indirect effect, -/- lost interaction, ... state change.
dnaA => NEF64_06905 [dnaB]
lon -| NEF64_02565 [ccrM]
the complex of NEF64_13945 [clpP] + clpX -| NEF64_05290 [ctrA]
the complex of NEF64_13945 [clpP] + clpX -| NEF64_15435 [cpdR]
NEF64_05290 [ctrA] => NEF64_02155 [divK]; NEF64_14590 [ftsQ]; ftsZ; ftsA; NEF64_14615 [ftsW]; murG; NEF64_02565 [ccrM]; NEF64_06055 [flp]/NEF64_06060 [flp]
NEF64_02155 [divK] -| NEF64_10010 [cckA]

## Genes
lon (NEF64_13915): endopeptidase La [K01338; EC 3.4.21.53]
NEF64_13945: ATP-dependent Clp protease proteolytic subunit [K01358; EC 3.4.21.92]
dnaA (NEF64_07365): chromosomal replication initiator protein DnaA [K02313]
NEF64_06905: replicative DNA helicase [K02314; EC 5.6.2.3]
murG (NEF64_14610): undecaprenyldiphospho-muramoylpentapeptide beta-N-acetylglucosaminyltransferase [K02563; EC 2.4.1.227]
NEF64_06055: Flp family type IVb pilin [K02651]
NEF64_06060: Flp family type IVb pilin [K02651]
ftsZ (NEF64_14580): cell division protein FtsZ [K03531]
clpX (NEF64_13940): ATP-dependent Clp protease ATP-binding subunit ClpX [K03544]
NEF64_14615: FtsW/RodA/SpoVE family cell cycle protein [K03588; EC 2.4.99.28]
NEF64_14590: cell division protein FtsQ/DivIB [K03589]
ftsA (NEF64_14585): cell division protein FtsA [K03590]
NEF64_02155: response regulator [K11443]
rseP (NEF64_12535): RIP metalloprotease RseP [K11749; EC 3.4.24.-]
NEF64_02565: site-specific DNA-methyltransferase [K13581; EC 2.1.1.72]
NEF64_05290: response regulator transcription factor [K13584]
NEF64_10010: response regulator [K13587; EC 2.7.13.3]
NEF64_15435: response regulator [K13589]
